Dimethylallyl diphosphate biosynthesis in Polymorphum gilvum SL003B-26A1

Class: Isoprenoid biosynthesis. Proteins placed by automatic annotation (unreviewed entries).

Sub-pathway: dimethylallyl diphosphate from (2E)-4-hydroxy-3-methylbutenyl diphosphate
Step 1 of 1: 4-hydroxy-3-methylbut-2-enyl diphosphate reductase (EC 1.17.7.4). Genes: ispH (SL003B_3381, F2IZ80)
  dimethylallyl diphosphate + 2 oxidized [2Fe-2S]-[ferredoxin] + H2O = (2E)-4-hydroxy-3-methylbut-2-enyl diphosphate + 2 reduced [2Fe-2S]-[ferredoxin] + 2 H(+) [RHEA:24825]
  isopentenyl diphosphate + 2 oxidized [2Fe-2S]-[ferredoxin] + H2O = (2E)-4-hydroxy-3-methylbut-2-enyl diphosphate + 2 reduced [2Fe-2S]-[ferredoxin] + 2 H(+) [RHEA:24488]

Not placed at a step:
Other members. Genes: idi (SL003B_2022, F2IXD0)
